Organism: Akanthomyces lecanii. Proteins placed by automatic annotation (unreviewed entries).

Sub-pathway: CDP-diacylglycerol from sn-glycerol 3-phosphate
Step 3 of 3: phosphatidate cytidylyltransferase (EC 2.7.7.41). Genes: LLEC1_08057 (A0A179IHL1)
  a 1,2-diacyl-sn-glycero-3-phosphate + CTP + H(+) = a CDP-1,2-diacyl-sn-glycerol + diphosphate [RHEA:16229]

Not placed at a step:
Other members. Genes: LLEC1_04786 (A0A179IFH3)

Pathway: CDP-diacylglycerol biosynthesis (phospholipid metabolism) in Akanthomyces lecanii.
